Pyrimidine metabolism - Porphyromonas somerae
KEGG pathway psoe00240
Organism: Porphyromonas somerae (Prokaryotes > Bacteria > Bacteroidota > Porphyromonas)
The steps and any description are KEGG's general ones. This genome's genes are matched to them by orthology.
Class: Metabolism > Nucleotide metabolism

## De novo pyrimidine biosynthesis, glutamine (+ PRPP) => UMP (module M00051, partly present)
1. L-Glutamine => Carbamoyl phosphate. 2 ATP + L-Glutamine + HCO3- + H2O <=> 2 ADP + Orthophosphate + L-Glutamate + Carbamoyl phosphate (R00575, EC 6.3.5.5). Catalysed by carbamoyl-phosphate synthase large subunit: CE91St14_10960.
2. Carbamoyl phosphate => N-Carbamoyl-L-aspartate. Carbamoyl phosphate + L-Aspartate <=> Orthophosphate + N-Carbamoyl-L-aspartate (R01397, EC 2.1.3.2). Catalysed by aspartate carbamoyltransferase catalytic subunit: pyrB (CE91St14_22500); aspartate carbamoyltransferase regulatory subunit: pyrI (CE91St14_22490).
3. N-Carbamoyl-L-aspartate <=> (S)-Dihydroorotate. (S)-Dihydroorotate + H2O <=> N-Carbamoyl-L-aspartate (R01993, EC 3.5.2.3). Catalysed by dihydroorotase: CE91St14_13870.
4. (S)-Dihydroorotate <=> Orotate. (S)-Dihydroorotate + Fumarate <=> Orotate + Succinate (R01867, EC 1.3.98.1). Catalysed by dihydroorotate dehydrogenase (fumarate): CE91St14_03870. Alternatively: (S)-Dihydroorotate + NAD+ <=> Orotate + H+ + NADH (R01869, EC 1.3.1.14). Catalysed by dihydroorotate dehydrogenase electron transfer subunit: pyrK (CE91St14_13160); dihydroorotate dehydrogenase (NAD+) catalytic subunit: pyrD (CE91St14_13170).
5. Orotate + 5-Phospho-alpha-D-ribose 1-diphosphate <=> Orotidine 5'-phosphate. Orotidine 5'-phosphate + Diphosphate <=> Orotate + 5-Phospho-alpha-D-ribose 1-diphosphate (R01870, EC 2.4.2.10). Catalysed by orotate phosphoribosyltransferase: pyrE (CE91St14_03760).
6. Orotidine 5'-phosphate => UMP. Orotidine 5'-phosphate <=> UMP + CO2 (R00965, EC 4.1.1.23). Catalysed by orotidine-5'-phosphate decarboxylase: pyrF (CE91St14_21930).

## Pyrimidine ribonucleotide biosynthesis, UMP => UDP/UTP,CDP/CTP (module M00052, partly present)
1. UMP <=> UDP. ATP + UMP <=> ADP + UDP (R00158, EC 2.7.4.22). Catalysed by uridylate kinase: pyrH (CE91St14_20560).
2. UDP <=> UTP. Reaction R00156. No gene is listed for this step.
3. UTP => CTP. ATP + UTP + Ammonia <=> ADP + Orthophosphate + CTP (R00571, EC 6.3.4.2). Catalysed by CTP synthase: pyrG (CE91St14_12370). Alternatively: ATP + UTP + L-Glutamine + H2O <=> ADP + Orthophosphate + CTP + L-Glutamate (R00573, EC 6.3.4.2). Catalysed by CTP synthase: pyrG.
4. CTP <=> CDP. Reaction R00570. No gene is listed for this step.

## Further reactions
- UDP => dUDP. dUDP + Thioredoxin disulfide + H2O <=> Thioredoxin + UDP (R02018, EC 1.17.4.1). Catalysed by ribonucleoside-diphosphate reductase alpha chain: CE91St14_13570.
- dUTP => dUMP. dUTP + H2O <=> dUMP + Diphosphate (R02100, EC 3.6.1.23). Catalysed by dUTP diphosphatase: dut (CE91St14_12550).
- dUMP => dTMP. dUMP + 5,10-Methylenetetrahydrofolate <=> Dihydrofolate + dTMP (R02101, EC 2.1.1.45). Catalysed by thymidylate synthase: thyA (CE91St14_19320).
- Uracil => UMP. UMP + Diphosphate <=> Uracil + 5-Phospho-alpha-D-ribose 1-diphosphate (R00966, EC 2.4.2.9). Catalysed by uracil phosphoribosyltransferase: CE91St14_05920.
- UMP => Uridine. UMP + H2O <=> Uridine + Orthophosphate (R00963, EC 3.1.3.5). Catalysed by 5'/3'-nucleotidase: surE (CE91St14_11110).
- Uridine => UMP. ATP + Uridine <=> ADP + UMP (R00964, EC 2.7.1.48). Catalysed by uridine kinase: CE91St14_00650.
- Uridine => UMP. UTP + Uridine <=> UDP + UMP (R00967). Catalysed by uridine kinase: CE91St14_00650.
- Uridine => UMP. GTP + Uridine <=> GDP + UMP (R00968, EC 2.7.1.48). Catalysed by uridine kinase: CE91St14_00650.
- Uridine => UMP. ITP + Uridine <=> IDP + UMP (R00970). Catalysed by uridine kinase: CE91St14_00650.
- Uridine <=> Uracil. Uridine + Orthophosphate <=> Uracil + alpha-D-Ribose 1-phosphate (R01876, EC 2.4.2.3). Catalysed by uridine phosphorylase: CE91St14_16360.
- Uridine => UMP. dGTP + Uridine <=> dGDP + UMP (R01880). Catalysed by uridine kinase: CE91St14_00650.
- Uridine => UMP. dTTP + Uridine <=> dTDP + UMP (R02097). Catalysed by uridine kinase: CE91St14_00650.
- Uridine => UMP. dCTP + Uridine <=> dCDP + UMP (R02327). Catalysed by uridine kinase: CE91St14_00650.
- Uridine => UMP. dUTP + Uridine <=> dUDP + UMP (R02332). Catalysed by uridine kinase: CE91St14_00650.
- dUMP => Deoxyuridine. dUMP + H2O <=> Deoxyuridine + Orthophosphate (R02102, EC 3.1.3.5). Catalysed by 5'/3'-nucleotidase: surE.
- Deoxyuridine => dUMP. ATP + Deoxyuridine <=> ADP + dUMP (R02099, EC 2.7.1.21). Catalysed by thymidine kinase: tdk (CE91St14_06510).
- Deoxyuridine <=> Uracil. Deoxyuridine + Orthophosphate <=> Uracil + 2-Deoxy-D-ribose 1-phosphate (R02484, EC 2.4.2.3). Catalysed by uridine phosphorylase: CE91St14_16360.
- dTMP => Thymidine. dTMP + H2O <=> Thymidine + Orthophosphate (R01569, EC 3.1.3.5). Catalysed by 5'/3'-nucleotidase: surE.
- Thymidine => dTMP. ATP + Thymidine <=> ADP + dTMP (R01567, EC 2.7.1.21). Catalysed by thymidine kinase: tdk.
- dTTP => dTMP. dTTP + H2O <=> dTMP + Diphosphate (R11323, EC 3.6.1.-). Catalysed by nucleoside triphosphate pyrophosphatase: CE91St14_11510.
- UTP => UMP. UTP + H2O <=> UMP + Diphosphate (R00662, EC 3.6.1.-). Catalysed by nucleoside triphosphate pyrophosphatase: CE91St14_11510.
- UTP => dUTP. UTP + Formate <=> dUTP + CO2 + H2O (R11635, EC 1.1.98.6). Catalysed by ribonucleoside-triphosphate reductase (formate): CE91St14_17310.
- CTP => CMP. CTP + H2O <=> CMP + Diphosphate (R00515, EC 3.6.1.-). Catalysed by nucleoside triphosphate pyrophosphatase: CE91St14_11510.
- Cytosine => Uracil. Cytosine + H2O <=> Uracil + Ammonia (R00974, EC 3.5.4.1). Catalysed by cytosine/creatinine deaminase: codA (CE91St14_18900).
- Cytidine => CMP. ATP + Cytidine <=> ADP + CMP (R00513, EC 2.7.1.48). Catalysed by uridine kinase: CE91St14_00650.
- CMP => Cytidine. CMP + H2O <=> Cytidine + Orthophosphate (R00511, EC 3.1.3.5). Catalysed by 5'/3'-nucleotidase: surE.
- Cytidine => CMP. UTP + Cytidine <=> UDP + CMP (R00516). Catalysed by uridine kinase: CE91St14_00650.
- CDP => dCDP. dCDP + Thioredoxin disulfide + H2O <=> Thioredoxin + CDP (R02024, EC 1.17.4.1). Catalysed by ribonucleoside-diphosphate reductase alpha chain: CE91St14_13570.
- dCMP => dUMP. dCMP + H2O <=> dUMP + Ammonia (R01663, EC 3.5.4.12). Catalysed by dCMP deaminase: CE91St14_12010.
- dCMP => Deoxycytidine. dCMP + H2O <=> Deoxycytidine + Orthophosphate (R01664, EC 3.1.3.5). Catalysed by 5'/3'-nucleotidase: surE.
- Deoxycytidine => Deoxyuridine. Deoxycytidine + H2O <=> Deoxyuridine + Ammonia (R02485, EC 3.5.4.5). Catalysed by cytidine deaminase: CE91St14_00100.
- Cytidine => CMP. GTP + Cytidine <=> GDP + CMP (R00517, EC 2.7.1.48). Catalysed by uridine kinase: CE91St14_00650.
- Cytidine => CMP. dATP + Cytidine <=> dADP + CMP (R01548). Catalysed by uridine kinase: CE91St14_00650.
- Cytidine => Uridine. Cytidine + H2O <=> Uridine + Ammonia (R01878, EC 3.5.4.5). Catalysed by cytidine deaminase: CE91St14_00100.
- Cytidine => CMP. dGTP + Cytidine <=> dGDP + CMP (R02091). Catalysed by uridine kinase: CE91St14_00650.
- Cytidine => CMP. dCTP + Cytidine <=> dCDP + CMP (R02371). Catalysed by uridine kinase: CE91St14_00650.
- Cytidine => CMP. dUTP + Cytidine <=> dUDP + CMP (R02372). Catalysed by uridine kinase: CE91St14_00650.
- CTP => dCTP. CTP + Formate <=> dCTP + CO2 + H2O (R11636, EC 1.1.98.6). Catalysed by ribonucleoside-triphosphate reductase (formate): CE91St14_17310.
- 5-Methylcytosine => Thymine. 5-Methylcytosine + H2O <=> Thymine + Ammonia (R01411, EC 3.5.4.1). Catalysed by cytosine/creatinine deaminase: codA.
- 2',3'-Cyclic UMP => 3'-UMP. 2',3'-Cyclic UMP + H2O <=> 3'-UMP (R03538, EC 3.1.4.16). Catalysed by 2',3'-cyclic-nucleotide 2'-phosphodiesterase / 3'-nucleotidase: CE91St14_15300.
- 3'-UMP => Uridine. 3'-UMP + H2O <=> Uridine + Orthophosphate (R01877, EC 3.1.3.6). Catalysed by 2',3'-cyclic-nucleotide 2'-phosphodiesterase / 3'-nucleotidase: CE91St14_15300; 5'/3'-nucleotidase: surE.
- 2',3'-Cyclic CMP => 3'-CMP. 2',3'-Cyclic CMP + H2O <=> 3'-CMP (R03929, EC 3.1.4.16). Catalysed by 2',3'-cyclic-nucleotide 2'-phosphodiesterase / 3'-nucleotidase: CE91St14_15300.
- 3'-CMP => Cytidine. 3'-CMP + H2O <=> Cytidine + Orthophosphate (R02370, EC 3.1.3.6). Catalysed by 2',3'-cyclic-nucleotide 2'-phosphodiesterase / 3'-nucleotidase: CE91St14_15300; 5'/3'-nucleotidase: surE.
